Betaine biosynthesis via choline pathway in Martinezella miluonensis

Class: Amine and polyamine biosynthesis. Proteins placed by automatic annotation (unreviewed entries).

Sub-pathway: betaine from betaine aldehyde
Step 1 of 1: betaine-aldehyde dehydrogenase (EC 1.2.1.8). Genes: betB (GA0061102_1006149, A0A1C3UX86)
  betaine aldehyde + NAD(+) + H2O = glycine betaine + NADH + 2 H(+) [RHEA:15305]
Step 1 of 1: betaine-aldehyde dehydrogenase (EC 1.2.1.8); choline dehydrogenase (EC 1.1.99.1). Genes: betA (GA0061102_1006150, A0A1C3UXR5)
  betaine aldehyde + NAD(+) + H2O = glycine betaine + NADH + 2 H(+) [RHEA:15305]
  choline + A = betaine aldehyde + AH2 [RHEA:17433]

Not placed at a step:
Other members. Genes: betI (GA0061102_1006147, A0A1C3UXA1)
